A KEGG organism pathway
Organism: Actinomyces massiliensis (Prokaryotes > Bacteria > Actinomycetota > Actinomyces)
Genes are placed on KEGG's reference pathway by orthology. The organism may not use every step.

[Reaction sequence 1 (genes listed for only part of it)]
1) GTP => Formamidopyrimidine nucleoside triphosphate. GTP + H2O <=> Formamidopyrimidine nucleoside triphosphate (R00428, EC 3.5.4.16). Catalysed by GTP cyclohydrolase IA: folE (QU670_02665).
2) Formamidopyrimidine nucleoside triphosphate => 2,5-Diaminopyrimidine nucleoside triphosphate. Formamidopyrimidine nucleoside triphosphate + H2O <=> 2,5-Diaminopyrimidine nucleoside triphosphate + Formate (R05046, EC 3.5.4.16). Catalysed by GTP cyclohydrolase IA: folE.
3) 2,5-Diaminopyrimidine nucleoside triphosphate <=> 2,5-Diamino-6-(5'-triphosphoryl-3',4'-trihydroxy-2'-oxopentyl)-amino-4-oxopyrimidine (R05048, EC 3.5.4.16). Catalysed by GTP cyclohydrolase IA: folE.
4) 2,5-Diamino-6-(5'-triphosphoryl-3',4'-trihydroxy-2'-oxopentyl)-amino-4-oxopyrimidine => 7,8-Dihydroneopterin 3'-triphosphate. 7,8-Dihydroneopterin 3'-triphosphate + H2O <=> 2,5-Diamino-6-(5'-triphosphoryl-3',4'-trihydroxy-2'-oxopentyl)-amino-4-oxopyrimidine (R04639, EC 3.5.4.16). Catalysed by GTP cyclohydrolase IA: folE.
5) 7,8-Dihydroneopterin 3'-triphosphate => Dihydroneopterin phosphate. Reaction R04638. No gene is listed for this step.
6) Dihydroneopterin phosphate => 7,8-Dihydroneopterin. Reaction R04621. No gene is listed for this step.
7) 7,8-Dihydroneopterin => 6-(Hydroxymethyl)-7,8-dihydropterin. 7,8-Dihydroneopterin <=> Glycolaldehyde + 6-(Hydroxymethyl)-7,8-dihydropterin (R03504, EC 4.1.2.25). Catalysed by dihydroneopterin aldolase / 2-amino-4-hydroxy-6-hydroxymethyldihydropteridine diphosphokinase: folK (QU670_02695).
8) 6-(Hydroxymethyl)-7,8-dihydropterin => 6-Hydroxymethyl-7,8-dihydropterin diphosphate. ATP + 6-(Hydroxymethyl)-7,8-dihydropterin <=> AMP + 6-Hydroxymethyl-7,8-dihydropterin diphosphate (R03503, EC 2.7.6.3). Catalysed by dihydroneopterin aldolase / 2-amino-4-hydroxy-6-hydroxymethyldihydropteridine diphosphokinase: folK.
9) From the product of step 7: 6-(Hydroxymethyl)-7,8-dihydropterin => Dihydropteroate. 6-(Hydroxymethyl)-7,8-dihydropterin + 4-Aminobenzoate <=> Dihydropteroate + H2O (R03066, EC 2.5.1.15). Catalysed by dihydropteroate synthase: folP (QU670_02690).
10) From the product of step 8: 6-Hydroxymethyl-7,8-dihydropterin diphosphate => Dihydropteroate. 6-Hydroxymethyl-7,8-dihydropterin diphosphate + 4-Aminobenzoate <=> Diphosphate + Dihydropteroate (R03067, EC 2.5.1.15). Catalysed by dihydropteroate synthase: folP.
11) Dihydropteroate => Dihydrofolate. ATP + Dihydropteroate + L-Glutamate <=> ADP + Orthophosphate + Dihydrofolate (R02237, EC 6.3.2.12, 6.3.2.17). Catalysed by dihydrofolate synthase / folylpolyglutamate synthase: QU670_05040.
12) Dihydrofolate <=> Tetrahydrofolate. Tetrahydrofolate + NAD+ <=> Dihydrofolate + NADH + H+ (R00936, EC 1.5.1.3). Catalysed by dihydrofolate reductase: QU670_09845. Alternatively: Tetrahydrofolate + NADP+ <=> Dihydrofolate + NADPH + H+ (R00939, EC 1.5.1.3). Catalysed by dihydrofolate reductase: QU670_09845.

[Reaction sequence 2 (genes listed for only part of it)]
1) GTP => (8S)-3',8-Cyclo-7,8-dihydroguanosine 5'-triphosphate. GTP + S-Adenosyl-L-methionine + Reduced acceptor <=> (8S)-3',8-Cyclo-7,8-dihydroguanosine 5'-triphosphate + 5'-Deoxyadenosine + L-Methionine + Acceptor (R09394, EC 4.1.99.22). Catalysed by GTP 3',8-cyclase: moaA (QU670_10695).
2) (8S)-3',8-Cyclo-7,8-dihydroguanosine 5'-triphosphate => Precursor Z. (8S)-3',8-Cyclo-7,8-dihydroguanosine 5'-triphosphate + H2O <=> Precursor Z + Diphosphate (R11372, EC 4.6.1.17). Catalysed by cyclic pyranopterin monophosphate synthase: moaC (QU670_10720).
3) Precursor Z => Molybdopterin. Precursor Z + 2 Thiocarboxy-[sulfur-carrier protein] <=> Molybdopterin + 2 Sulfur-carrier protein (R09395, EC 2.8.1.12). Catalysed by molybdopterin synthase catalytic subunit: QU670_10710.
4) Molybdopterin => Adenylated molybdopterin. Reaction R09726. No gene is listed for this step.
5) Adenylated molybdopterin => Molybdoenzyme molybdenum cofactor. Adenylated molybdopterin + Molybdate <=> Molybdoenzyme molybdenum cofactor + AMP + H2O (R09735, EC 2.10.1.1). Catalysed by molybdopterin molybdotransferase: QU670_10715, QU670_12645.

[Further reactions]
Dihydrofolate <=> Folate. Dihydrofolate + NAD+ <=> Folate + NADH + H+ (R02235, EC 1.5.1.3). Catalysed by dihydrofolate reductase: QU670_09845.
Folate => Tetrahydrofolate. Tetrahydrofolate + 2 NAD+ <=> Folate + 2 NADH + 2 H+ (R00937, EC 1.5.1.3). Catalysed by dihydrofolate reductase: QU670_09845.
Tetrahydrofolate <=> THF-L-glutamate. ATP + Tetrahydrofolate + L-Glutamate <=> ADP + Orthophosphate + THF-L-glutamate (R00942, EC 6.3.2.17). Catalysed by dihydrofolate synthase / folylpolyglutamate synthase: QU670_05040.
Folate => Tetrahydrofolate. Tetrahydrofolate + 2 NADP+ <=> Folate + 2 NADPH + 2 H+ (R00940, EC 1.5.1.3). Catalysed by dihydrofolate reductase: QU670_09845.
Dihydrofolate <=> Folate. Dihydrofolate + NADP+ <=> Folate + NADPH + H+ (R02236, EC 1.5.1.3). Catalysed by dihydrofolate reductase: QU670_09845.
7,8-Dihydrobiopterin => Tetrahydrobiopterin. Tetrahydrobiopterin + NADP+ <=> 7,8-Dihydrobiopterin + NADPH + H+ (R11765, EC 1.5.1.3). Catalysed by dihydrofolate reductase: QU670_09845.
THF-polyglutamate <=> THF-polyglutamate. ATP + THF-polyglutamate(n) + L-Glutamate <=> ADP + Orthophosphate + THF-polyglutamate(n+1) (R04241, EC 6.3.2.17). Catalysed by dihydrofolate synthase / folylpolyglutamate synthase: QU670_05040.

The pathway described above: Folate biosynthesis - Actinomyces massiliensis
KEGG pathway amas00790
Class: Metabolism > Metabolism of cofactors and vitamins
